MapMan bin: Solute transport > carrier-mediated transport > DMT superfamily > NST-TPT group > nucleotide sugar transporter (ROCK)
Species: Arabidopsis thaliana
Database: MapMan bin assignment (PLAZA 5.0)
Identifier: 24.2.1.1.9
Parent bin: Solute transport > carrier-mediated transport > DMT superfamily > NST-TPT group

Genes assigned to this bin (1):
- AT5G65000 (Nucleotide-sugar transporter family protein)
